Organism: Sus scrofa

Receptors in cell-cell communication lists:
- LRP4: listed by ConnectomeDB2025; inferred from the human pair; PMID 19116665
- LRP6: listed by ConnectomeDB2025; inferred from the human pair; PMID 12900447, 19553665

Ligand: SOSTDC1